Glutathione metabolism in Nocardioides marmotae

Class: Sulfur metabolism. Proteins placed by automatic annotation (unreviewed entries).

Member: glutathione gamma-glutamate hydrolase (EC 3.4.19.13); gamma-glutamyltransferase (EC 2.3.2.2). Genes: ggt (GGQ22_02530, A0A6I3J9D5)
  an S-substituted glutathione + H2O = an S-substituted L-cysteinylglycine + L-glutamate [RHEA:59468]
  glutathione + H2O = L-cysteinylglycine + L-glutamate [RHEA:28807]
  an N-terminal (5-L-glutamyl)-[peptide] + an alpha-amino acid = 5-L-glutamyl amino acid + an N-terminal L-alpha-aminoacyl-[peptide] [RHEA:23904]
